Organism: Liquorilactobacillus uvarum DSM 19971. Proteins placed by automatic annotation (unreviewed entries).

Member: pyridoxal 5'-phosphate synthase (glutamine hydrolyzing) (EC 4.3.3.6). Genes: pdxS (FD20_GL001575, A0A0R1Q0E4)
  aldehydo-D-ribose 5-phosphate + D-glyceraldehyde 3-phosphate + L-glutamine = pyridoxal 5'-phosphate + L-glutamate + phosphate + 3 H2O + H(+) [RHEA:31507]
Member: pyridoxal 5'-phosphate synthase (glutamine hydrolyzing) (EC 4.3.3.6); glutaminase (EC 3.5.1.2). Genes: pdxT (FD20_GL001574, A0A0R1PXK1)
  aldehydo-D-ribose 5-phosphate + D-glyceraldehyde 3-phosphate + L-glutamine = pyridoxal 5'-phosphate + L-glutamate + phosphate + 3 H2O + H(+) [RHEA:31507]
  L-glutamine + H2O = L-glutamate + NH4(+) [RHEA:15889]

Pathway: pyridoxal 5'-phosphate biosynthesis (cofactor biosynthesis) in Liquorilactobacillus uvarum DSM 19971.
